A KEGG organism pathway
Organism: Streptococcus salivarius CCHSS3 (Prokaryotes > Bacteria > Bacilli > Streptococcus)
Genes are placed on KEGG's reference pathway by orthology. The organism may not use every step.

Reaction sequence 1:
1. GTP => Formamidopyrimidine nucleoside triphosphate. GTP + H2O <=> Formamidopyrimidine nucleoside triphosphate (R00428, EC 3.5.4.16). Catalysed by GTP cyclohydrolase IA: folE (SALIVB_1634).
2. Formamidopyrimidine nucleoside triphosphate => 2,5-Diaminopyrimidine nucleoside triphosphate. Formamidopyrimidine nucleoside triphosphate + H2O <=> 2,5-Diaminopyrimidine nucleoside triphosphate + Formate (R05046, EC 3.5.4.16). Catalysed by GTP cyclohydrolase IA: folE.
3. 2,5-Diaminopyrimidine nucleoside triphosphate <=> 2,5-Diamino-6-(5'-triphosphoryl-3',4'-trihydroxy-2'-oxopentyl)-amino-4-oxopyrimidine (R05048, EC 3.5.4.16). Catalysed by GTP cyclohydrolase IA: folE.
4. 2,5-Diamino-6-(5'-triphosphoryl-3',4'-trihydroxy-2'-oxopentyl)-amino-4-oxopyrimidine => 7,8-Dihydroneopterin 3'-triphosphate. 7,8-Dihydroneopterin 3'-triphosphate + H2O <=> 2,5-Diamino-6-(5'-triphosphoryl-3',4'-trihydroxy-2'-oxopentyl)-amino-4-oxopyrimidine (R04639, EC 3.5.4.16). Catalysed by GTP cyclohydrolase IA: folE.
5. 7,8-Dihydroneopterin 3'-triphosphate => 6-Carboxy-5,6,7,8-tetrahydropterin. 7,8-Dihydroneopterin 3'-triphosphate + H2O <=> 6-Carboxy-5,6,7,8-tetrahydropterin + Acetaldehyde + Triphosphate (R09959, EC 4.1.2.50). Catalysed by 6-pyruvoyltetrahydropterin/6-carboxytetrahydropterin synthase: ygcM (SALIVB_0882).
6. 6-Carboxy-5,6,7,8-tetrahydropterin => 7-Carboxy-7-carbaguanine. 6-Carboxy-5,6,7,8-tetrahydropterin <=> 7-Carboxy-7-carbaguanine + Ammonia (R10002, EC 4.3.99.3). Catalysed by 7-carboxy-7-deazaguanine synthase: SALIVB_0883.
7. 7-Carboxy-7-carbaguanine => 7-Cyano-7-carbaguanine. 2 ATP + Ammonia + 7-Carboxy-7-carbaguanine <=> 2 AMP + 2 Diphosphate + 7-Cyano-7-carbaguanine (R09978, EC 6.3.4.20). Catalysed by 7-cyano-7-deazaguanine synthase: queC (SALIVB_0881).
8. 7-Cyano-7-carbaguanine => 7-Aminomethyl-7-carbaguanine. 7-Aminomethyl-7-carbaguanine + 2 NADP+ <=> 7-Cyano-7-carbaguanine + 2 NADPH + 2 H+ (R07605, EC 1.7.1.13). Catalysed by 7-cyano-7-deazaguanine reductase: queF (SALIVB_0884).

Reaction sequence 2 (genes listed for only part of it):
1. GTP => Formamidopyrimidine nucleoside triphosphate. Reaction R00428 (folE), as in step 1 of reaction sequence 1.
2. Formamidopyrimidine nucleoside triphosphate => 2,5-Diaminopyrimidine nucleoside triphosphate. Reaction R05046 (folE), as in step 2 of reaction sequence 1.
3. 2,5-Diaminopyrimidine nucleoside triphosphate => 2,5-Diamino-6-(5'-triphosphoryl-3',4'-trihydroxy-2'-oxopentyl)-amino-4-oxopyrimidine. Reaction R05048 (folE), as in step 3 of reaction sequence 1.
4. 2,5-Diamino-6-(5'-triphosphoryl-3',4'-trihydroxy-2'-oxopentyl)-amino-4-oxopyrimidine => 7,8-Dihydroneopterin 3'-triphosphate. Reaction R04639 (folE), as in step 4 of reaction sequence 1.
5. 7,8-Dihydroneopterin 3'-triphosphate => Dihydroneopterin phosphate. Reaction R04638. No gene is listed for this step.
6. Dihydroneopterin phosphate => 7,8-Dihydroneopterin. Reaction R04621. No gene is listed for this step.
7. 7,8-Dihydroneopterin => 6-(Hydroxymethyl)-7,8-dihydropterin. 7,8-Dihydroneopterin <=> Glycolaldehyde + 6-(Hydroxymethyl)-7,8-dihydropterin (R03504, EC 4.1.2.25). Catalysed by 7,8-dihydroneopterin aldolase/epimerase/oxygenase: folB (SALIVB_1631).
8. 6-(Hydroxymethyl)-7,8-dihydropterin => 6-Hydroxymethyl-7,8-dihydropterin diphosphate. ATP + 6-(Hydroxymethyl)-7,8-dihydropterin <=> AMP + 6-Hydroxymethyl-7,8-dihydropterin diphosphate (R03503, EC 2.7.6.3). Catalysed by 2-amino-4-hydroxy-6-hydroxymethyldihydropteridine diphosphokinase: folK (SALIVB_1630).
9. From the product of step 7: 6-(Hydroxymethyl)-7,8-dihydropterin => Dihydropteroate. 6-(Hydroxymethyl)-7,8-dihydropterin + 4-Aminobenzoate <=> Dihydropteroate + H2O (R03066, EC 2.5.1.15). Catalysed by dihydropteroate synthase: folP (SALIVB_1633).
10. From the product of step 8: 6-Hydroxymethyl-7,8-dihydropterin diphosphate => Dihydropteroate. 6-Hydroxymethyl-7,8-dihydropterin diphosphate + 4-Aminobenzoate <=> Diphosphate + Dihydropteroate (R03067, EC 2.5.1.15). Catalysed by dihydropteroate synthase: folP.
11. Dihydropteroate => Dihydrofolate. ATP + Dihydropteroate + L-Glutamate <=> ADP + Orthophosphate + Dihydrofolate (R02237, EC 6.3.2.12, 6.3.2.17). Catalysed by dihydrofolate synthase / folylpolyglutamate synthase: folC (SALIVB_0405), SALIVB_1636.
12. Dihydrofolate <=> Tetrahydrofolate. Tetrahydrofolate + NAD+ <=> Dihydrofolate + NADH + H+ (R00936, EC 1.5.1.3). Catalysed by dihydrofolate reductase: dhfR (SALIVB_1508). Alternatively: Tetrahydrofolate + NADP+ <=> Dihydrofolate + NADPH + H+ (R00939, EC 1.5.1.3). Catalysed by dihydrofolate reductase: dhfR.

Further reactions:
- 7,8-Dihydroneopterin 3'-triphosphate => 6-Pyruvoyltetrahydropterin. 7,8-Dihydroneopterin 3'-triphosphate <=> 6-Pyruvoyltetrahydropterin + Triphosphate (R04286, EC 4.2.3.12). Catalysed by 6-pyruvoyltetrahydropterin/6-carboxytetrahydropterin synthase: ygcM.
- 7,8-Dihydroneopterin => 7,8-Dihydroxanthopterin. 7,8-Dihydroneopterin + Oxygen <=> 7,8-Dihydroxanthopterin + Formate + Glycolaldehyde (R11037, EC 1.13.11.81). Catalysed by 7,8-dihydroneopterin aldolase/epimerase/oxygenase: folB.
- 7,8-Dihydroneopterin <=> 7,8-Dihydromonapterin (R11073, EC 5.1.99.8). Catalysed by 7,8-dihydroneopterin aldolase/epimerase/oxygenase: folB.
- Dihydrofolate <=> Folate. Dihydrofolate + NAD+ <=> Folate + NADH + H+ (R02235, EC 1.5.1.3). Catalysed by dihydrofolate reductase: dhfR.
- Folate => Tetrahydrofolate. Tetrahydrofolate + 2 NAD+ <=> Folate + 2 NADH + 2 H+ (R00937, EC 1.5.1.3). Catalysed by dihydrofolate reductase: dhfR.
- Tetrahydrofolate <=> THF-L-glutamate. ATP + Tetrahydrofolate + L-Glutamate <=> ADP + Orthophosphate + THF-L-glutamate (R00942, EC 6.3.2.17). Catalysed by dihydrofolate synthase / folylpolyglutamate synthase: folC, SALIVB_1636.
- Folate => Tetrahydrofolate. Tetrahydrofolate + 2 NADP+ <=> Folate + 2 NADPH + 2 H+ (R00940, EC 1.5.1.3). Catalysed by dihydrofolate reductase: dhfR.
- Dihydrofolate <=> Folate. Dihydrofolate + NADP+ <=> Folate + NADPH + H+ (R02236, EC 1.5.1.3). Catalysed by dihydrofolate reductase: dhfR.
- 7,8-Dihydrobiopterin => Tetrahydrobiopterin. Tetrahydrobiopterin + NADP+ <=> 7,8-Dihydrobiopterin + NADPH + H+ (R11765, EC 1.5.1.3). Catalysed by dihydrofolate reductase: dhfR.
- Chorismate => 4-Amino-4-deoxychorismate. Chorismate + L-Glutamine <=> 4-Amino-4-deoxychorismate + L-Glutamate (R01716, EC 2.6.1.85). Catalysed by para-aminobenzoate synthetase / 4-amino-4-deoxychorismate lyase: pabB (SALIVB_0850).
- 4-Amino-4-deoxychorismate => 4-Aminobenzoate. 4-Amino-4-deoxychorismate <=> 4-Aminobenzoate + Pyruvate (R05553, EC 4.1.3.38). Catalysed by para-aminobenzoate synthetase / 4-amino-4-deoxychorismate lyase: pabB.
- THF-polyglutamate <=> THF-polyglutamate. ATP + THF-polyglutamate(n) + L-Glutamate <=> ADP + Orthophosphate + THF-polyglutamate(n+1) (R04241, EC 6.3.2.17). Catalysed by dihydrofolate synthase / folylpolyglutamate synthase: folC, SALIVB_1636.

Compounds on the reference map, across all species:
GTP; Tetrahydrofolate; 5-Phospho-alpha-D-ribose 1-diphosphate; 4-Hydroxybenzoate; Chorismate; Glycolaldehyde; Dihydrobiopterin; Tetrahydrobiopterin; Dihydrofolate; Folate; 4-Aminobenzoate; Sepiapterin; Dihydropteroate; 5,6,7,8-Tetrahydromethanopterin; 6-(Hydroxymethyl)-7,8-dihydropterin; 2,5-Diamino-6-(5-phospho-D-ribosylamino)pyrimidin-4(3H)-one; Pyrimidodiazepine; 7,8-Dihydrobiopterin; THF-polyglutamate; 6-Pyruvoyltetrahydropterin; 6-Lactoyl-5,6,7,8-tetrahydropterin; 6-Hydroxymethyl-7,8-dihydropterin diphosphate; 7,8-Dihydroneopterin; 7,8-Dihydroneopterin 3'-triphosphate; Formamidopyrimidine nucleoside triphosphate; 2,5-Diaminopyrimidine nucleoside triphosphate; Molybdopterin; Dihydroneopterin phosphate; Neopterin; 7,8-Dihydromethanopterin; 2,5-Diamino-6-(5'-triphosphoryl-3',4'-trihydroxy-2'-oxopentyl)-amino-4-oxopyrimidine; Biopterin; THF-L-glutamate; 4-Amino-4-deoxychorismate; 4a-Hydroxytetrahydrobiopterin; 7-Cyano-7-carbaguanine; 7-Aminomethyl-7-carbaguanine; Molybdoenzyme molybdenum cofactor; Precursor Z; Tetrahydrosarcinapterin; Adenylated molybdopterin; Guanylyl molybdenum cofactor; 6-Carboxy-5,6,7,8-tetrahydropterin; 7-Carboxy-7-carbaguanine; L-threo-Tetrahydrobiopterin; 4-(beta-D-Ribofuranosyl)aniline 5'-phosphate; N-[(7,8-Dihydropterin-6-yl)methyl]-4-(beta-D-ribofuranosyl)aniline 5'-phosphate; 7,8-Dihydroneopterin 2'-phosphate; 7,8-Dihydroneopterin 2',3'-cyclic phosphate; 5,6,7,8-Tetrahydromonapterin; 7,8-Dihydromonapterin; 7,8-Dihydroxanthopterin; 7,8-Dihydromonapterin 3'-triphosphate; 4-(beta-D-Ribofuranosyl)phenol 5'-phosphate; (8S)-3',8-Cyclo-7,8-dihydroguanosine 5'-triphosphate; Cytidylyl molybdenum cofactor; Thio-molybdenum cofactor; 6-(1'-Hydroxy-2'-oxopropyl)-tetrahydropterin

The pathway described above: Folate biosynthesis - Streptococcus salivarius CCHSS3
KEGG pathway ssr00790
Class: Metabolism > Metabolism of cofactors and vitamins

Modules complete in this genome:
- PreQ1 biosynthesis, GTP => 7-Aminomethyl-7-deazaguanine (M00988)

Related pathways:
- Purine metabolism; Benzoate degradation; Phenylalanine, tyrosine and tryptophan biosynthesis; One carbon pool by folate; Methane metabolism
